# RNA processing > RNA surveillance > exosome complex > associated co-factor activities > regulatory cofactor (RIPR)

Organism: Brassica oleracea
Source: MapMan bin assignment (PLAZA 5.0)

Genes assigned to this bin (1):
- BolC9t55549H

Identifier: 16.4.1.2.8
Parent bin: RNA processing > RNA surveillance > exosome complex > associated co-factor activities
